A KEGG organism pathway
Organism: Pseudoxanthomonas koreensis (Prokaryotes > Bacteria > other Gammaproteobacteria > Pseudoxanthomonas)
Projected from a reference pathway through KEGG orthologs, so not all of it need apply to this organism.
Only part of this genome's gene assignments is listed here.

Genes
  ACEJ41_13010: NADP-dependent isocitrate dehydrogenase [K00031; EC 1.1.1.42]
  ACEJ41_07685: hydroxymethylglutaryl-CoA lyase [K01640; EC 4.1.3.4]
  nudC (ACEJ41_11295): NAD+ diphosphatase [K03426; EC 3.6.1.22]

The pathway described above: Peroxisome - Pseudoxanthomonas koreensis
KEGG pathway pkq04146
Class: Cellular Processes > Transport and catabolism
